Phosphatidylethanolamine biosynthesis in Hydra vulgaris

Class: Phospholipid metabolism. Proteins placed by automatic annotation (unreviewed entries).

Other members. Genes: PISD (T2M4B0), PCYT2 (T2M6B6)
